# Pentose and glucuronate interconversions - Corynebacterium choanae
KEGG pathway ccho00040
Organism: Corynebacterium choanae (Prokaryotes > Bacteria > Actinomycetota > Corynebacterium)
Derived from the reference map by orthology, which does not show that the pathway is active here.
Class: Metabolism > Carbohydrate metabolism

Reactions
UDP-glucose <=> UDP-glucuronate. UDP-glucose + H2O + 2 NAD+ <=> UDP-glucuronate + 2 NADH + 2 H+ (R00286, EC 1.1.1.22). Catalysed by UDPglucose 6-dehydrogenase: tuaD (CCHOA_04120).
D-Glucose 1-phosphate => UDP-glucose. UTP + D-Glucose 1-phosphate <=> Diphosphate + UDP-glucose (R00289, EC 2.7.7.9). Catalysed by UTP--glucose-1-phosphate uridylyltransferase: gtaB (CCHOA_03385).
D-Ribulose 5-phosphate <=> D-Xylulose 5-phosphate (R01529, EC 5.1.3.1). Catalysed by ribulose-phosphate 3-epimerase: rpe (CCHOA_06235).
L-Ribulose 5-phosphate <=> D-Xylulose 5-phosphate (R05850, EC 5.1.3.4). Catalysed by L-ribulose-5-phosphate 4-epimerase: ulaF (CCHOA_04090).
